# Ribosome biogenesis in eukaryotes - Phytophthora sojae
KEGG pathway psoj03008
Organism: Phytophthora sojae (Eukaryotes > Protists > Stramenopiles > Oomycetes)
Projected from a reference pathway through KEGG orthologs, so not all of it need apply to this organism.
Class: Genetic Information Processing > Translation

Genes
- PHYSODRAFT_256704: hypothetical protein [K01164; EC 3.1.26.5]
- PHYSODRAFT_334322: hypothetical protein [K03097; EC 2.7.11.1]
- PHYSODRAFT_288563: hypothetical protein [K03115]
- PHYSODRAFT_310023: hypothetical protein [K03115]
- PHYSODRAFT_322344: hypothetical protein [K03264]
- PHYSODRAFT_316657: hypothetical protein [K03537; EC 3.1.26.5]
- PHYSODRAFT_327005: hypothetical protein [K03539; EC 3.1.26.5]
- PHYSODRAFT_300435: hypothetical protein [K03685; EC 3.1.26.3]
- PHYSODRAFT_312474: hypothetical protein [K06943]
- PHYSODRAFT_359251: hypothetical protein [K06943]
- PHYSODRAFT_298604: hypothetical protein [K07178; EC 2.7.11.1]
- PHYSODRAFT_344909: hypothetical protein [K07178; EC 2.7.11.1]
- PHYSODRAFT_540086: hypothetical protein [K07178; EC 2.7.11.1]
- PHYSODRAFT_260476: hypothetical protein [K07179; EC 2.7.11.1]
- PHYSODRAFT_350547: hypothetical protein [K07562]
- PHYSODRAFT_480926: hypothetical protein [K07562]
- PHYSODRAFT_288419: GTP-binding protein [K07936]
- PHYSODRAFT_487939: hypothetical protein [K11108]
- PHYSODRAFT_302836: hypothetical protein [K11128]
- PHYSODRAFT_496342: hypothetical protein [K11129]
- PHYSODRAFT_522844: hypothetical protein [K11130]
- PHYSODRAFT_258871: hypothetical protein [K11131; EC 5.4.99.-]
- PHYSODRAFT_314356: hypothetical protein [K11883]
- PHYSODRAFT_284090: hypothetical protein [K12845]
- PHYSODRAFT_509857: hypothetical protein [K14290]
- PHYSODRAFT_554043: hypothetical protein [K14521; EC 2.3.1.-]
- PHYSODRAFT_469399: hypothetical protein [K14530; EC 3.1.26.5]
- PHYSODRAFT_492799: hypothetical protein [K14536; EC 3.6.5.-]
- PHYSODRAFT_359933: hypothetical protein [K14537]
- PHYSODRAFT_498057: hypothetical protein [K14538]
- PHYSODRAFT_558697: hypothetical protein [K14538]
- PHYSODRAFT_321310: hypothetical protein [K14539; EC 3.6.1.-]
- PHYSODRAFT_314104: hypothetical protein [K14544]
- PHYSODRAFT_564860: hypothetical protein [K14545]
- PHYSODRAFT_505395: hypothetical protein [K14546]
- PHYSODRAFT_247101: hypothetical protein [K14548]
- PHYSODRAFT_356172: hypothetical protein [K14549]
- PHYSODRAFT_251133: hypothetical protein [K14550]
- PHYSODRAFT_346906: hypothetical protein [K14552]
- PHYSODRAFT_264016: hypothetical protein [K14553]
- PHYSODRAFT_304396: hypothetical protein [K14554]
- PHYSODRAFT_309482: hypothetical protein [K14555]
- PHYSODRAFT_339653: hypothetical protein [K14556]
- PHYSODRAFT_311464: hypothetical protein [K14557]
- PHYSODRAFT_325739: hypothetical protein [K14558]
- PHYSODRAFT_476379: hypothetical protein [K14559]
- PHYSODRAFT_258892: hypothetical protein [K14560]
- PHYSODRAFT_481255: hypothetical protein [K14561]
- PHYSODRAFT_481376: hypothetical protein [K14563; EC 2.1.1.-]
- PHYSODRAFT_482921: hypothetical protein [K14564]
- PHYSODRAFT_246404: hypothetical protein [K14565]
- PHYSODRAFT_345116: hypothetical protein [K14566]
- PHYSODRAFT_553738: hypothetical protein [K14567]
- PHYSODRAFT_506510: hypothetical protein [K14568; EC 2.1.1.260]
- PHYSODRAFT_467880: hypothetical protein [K14569]
- PHYSODRAFT_350889: hypothetical protein [K14570; EC 3.1.-.-]
- PHYSODRAFT_479170: hypothetical protein [K14570; EC 3.1.-.-]
- PHYSODRAFT_534662: hypothetical protein [K14570; EC 3.1.-.-]
- PHYSODRAFT_554855: hypothetical protein [K14571]
- PHYSODRAFT_263134: hypothetical protein [K14572]
- PHYSODRAFT_304700: hypothetical protein [K14573]
- PHYSODRAFT_360984: hypothetical protein [K14574]
- PHYSODRAFT_308554: hypothetical protein [K14575]
- PHYSODRAFT_336490: hypothetical protein [K18532; EC 2.7.4.3]
